Fatty acid reduction for biolumincescence in Saccharothrix ecbatanensis

Class: Lipid metabolism. Proteins placed by automatic annotation (unreviewed entries).

Member: long-chain-fatty-acyl-CoA reductase (EC 1.2.1.50). Genes: F4560_002131 (A0A7W9M036)
  a long-chain fatty aldehyde + NADP(+) + CoA = a long-chain fatty acyl-CoA + NADPH + H(+) [RHEA:15437]
